Organism: Rattus norvegicus (translated from human by orthology)

Regulation collected from pathway and interaction resources:
A6HJQ8 acts on [this gene product] [PhosphoPoint, SPIKE; PMID 14743216]
Map3k1 acts on [this gene product] [PhosphoPoint, SPIKE; PMID 14743216]
Binding partners, no direction known: A0A8I5ZV65 [HuRI, IntAct; PMID 25416956, 32296183]; Rpl11 [HINT, IntAct; PMID 32669547, 33961781, 35271311, 37020024, 30021884]

Target: Rpl10a
Identifier: P62907
Protein name: Large ribosomal subunit protein uL1